One subsystem of EMBL GEMs Microbulbifer yueqingensis CGMCC 1 10658, a genome-scale metabolic model of Microbulbifer yueqingensis CGMCC 1 10658: 3 reactions.
The model file names no subsystems; reactions are grouped by the subsystem or pathway that their identifiers have in BiGG, VMH, KEGG or MetaCyc, so a group may be only a fragment of its pathway.

reaction | equation | compartment | EC | gene rule | PMID
Galactose 1 phosphate uridylyltransferase | Alpha-D-Galactose 1-phosphate + H+ + UTP <-> Diphosphate + UDPgalactose | cytosol | 2.7.7.64 | - | -
Beta-glucuronidase (tryptophanyl) | H2O + Tryptophanyl-beta-D-glucuronide -> D-Glucuronate + H+ + L-Tryptophan | cytosol | - | - | -
Glucuronosyltransferase (tryptophanyl) | L-Tryptophan + UDP-D-glucuronate <-> UDP + Tryptophanyl-beta-D-glucuronide | cytosol | - | - | -

Subsystem: Galactose metabolism